Malonyl-CoA biosynthesis in Phainopepla nitens

Class: Lipid metabolism. Proteins placed by automatic annotation (unreviewed entries).

Other members. Genes: Acac (PHANIT_R09569, A0A7L1U3V1)
